# Vang04g02770 targets

Organism: Vigna angularis
Source: PlantRegMap
Method: promoter motif matches that lie in conserved elements or pass the FunTFBS conservation filter

Targets with a functional binding site (FunTFBS) (41):
Vang0002ss00660, Vang0021ss01360, Vang0029ss00800, Vang0039ss01290, Vang0041ss00660, Vang0065s00110, Vang0066ss00290, Vang0069ss00580, Vang0109s00240, Vang0121s00660, Vang01g04960, Vang01g18780, Vang0291s00190, Vang02g08630, Vang0304s00130, Vang0335s00160, Vang03g00550, Vang03g09480, Vang03g09900, Vang03g17830, Vang04g00030, Vang04g01000, Vang04g12840, Vang0558s00050, Vang05g03880,
Vang05g07710, Vang0682s00020, Vang06g06670, Vang06g12080, Vang06g21050, Vang06g23480, Vang07g02420, Vang0863s00010, Vang0868s00050, Vang0869s00020, Vang09g02620, Vang10g00040, Vang10g03200, Vang11g05920, Vang11g09010, Vang11g09060

Targets with a motif in a conserved element (175):
Vang03g07360, Vang11g14020, Vang0538s00050, Vang09g00110, Vang09g02470, Vang07g00380, Vang02g04040, Vang09g03170, Vang06g18250, Vang01g02330, Vang0021ss02510, Vang0268s00350, Vang09g00760, Vang0182s00660, Vang01g11820, Vang01g12990, Vang06g17280, Vang01g09500, Vang0228s00300, Vang0155s00130, Vang06g10750, Vang0308s00020, Vang0069ss00090, Vang10g01170, Vang0032ss01620,
Vang0449s00030, Vang0010ss02300, Vang0069ss01690, Vang02g05750, Vang0022ss00750, Vang11g10410, Vang06g14470, Vang0084s00360, Vang0069ss00420, Vang08g00350, Vang0069ss01760, Vang01g05620, Vang11g16070, Vang06g16210, Vang08g03490, Vang10g03400, Vang03g07650, Vang11g12460, Vang1384s00010, Vang09g01220, Vang0069ss00370, Vang11g03630, Vang07g06810, Vang07g07880, Vang02g10960,
Vang0481s00070, Vang08g03200, Vang03g07620, Vang10g03370, Vang0254s00280, Vang03g01410, Vang11g02920, Vang01g10660, Vang0002ss00040, Vang0010ss01700, Vang05g03220, Vang06g05350, Vang06g18710, Vang0063ss00230, Vang11g17800, Vang0063ss00540, Vang0057s00570, Vang10g03530, Vang01g17420, Vang04g01230, Vang0771s00010, Vang06g13420, Vang0005s01890, Vang0002ss00410, Vang0022ss03130,
Vang07g04070, Vang06g14640, Vang09g02540, Vang0039ss00440, Vang0505s00110, Vang09g05350, Vang01g03220, Vang04g08480, Vang0051s00280, Vang0084s00440, Vang1075s00010, Vang0126s00150, Vang03g14370, Vang01g05640, Vang04g14120, Vang03g15830, Vang06g04710, Vang04g02250, Vang0029ss00170, Vang0022ss04370, Vang11g13750, Vang01g00680, Vang01g04270, Vang06g18070, Vang08g04770,
Vang11g12120, Vang07g01060, Vang06g21100, Vang03g00240, Vang02g01840, Vang04g00350, Vang09g06230, Vang06g04760, Vang07g00030, Vang0051s00530, Vang0103s00100, Vang0066ss00180, Vang06g08630, Vang11g01600, Vang0221s00140, Vang0069ss00560, Vang06g25810, Vang11g03330, Vang03g01800, Vang04g05770, Vang02g09460, Vang11g10120, Vang0564s00020, Vang06g02750, Vang0069ss00350,
Vang0002ss00290, Vang05g08830, Vang0263s00070, Vang0537s00070, Vang0057s00280, Vang0402s00090, Vang0145s00760, Vang0057ss00910, Vang0279s00240, Vang11g04510, Vang0022ss00140, Vang07g05580, Vang01g01100, Vang0033ss01240, Vang0038s00670, Vang0004ss00090, Vang02g07210, Vang04g01330, Vang05g03120, Vang0255s00060, Vang09g02440, Vang04g07870, Vang09g02420, Vang01g06770, Vang07g05620,
Vang0002ss00310, Vang0087s00250, Vang01g04980, Vang0174s00370, Vang07g01350, Vang08g00590, Vang04g00920, Vang06g16260, Vang08g02060, Vang01g04680, Vang0013ss00130, Vang03g06010, Vang0733s00020, Vang0010ss02240, Vang0011ss00020, Vang0027ss00780, Vang0907s00020, Vang04g02110, Vang11g11230, Vang04g08800, Vang0010ss00310, Vang06g14800, Vang06g25530, Vang0022ss03680, Vang0206s00330
